One subsystem of AGORA2 Helicobacter macacae MIT 99 5501, a genome-scale metabolic model of Helicobacter macacae MIT 99 5501, version 2.01: 9 reactions and 8 genes.
Reactions are grouped by the subsystem they have in other AGORA2 strains.

1. Carbamoyl-Phosphate Synthase (Glutamine-Hydrolysing), EC 6.3.5.5
   2 ATP + L-glutamine + H2O + Bicarbonate → 2 ADP + Carbamoyl phosphate + L-glutamate + 2 H+ + phosphate  (cytoplasm)
   Genes: HMPREF2086_RS02765

2. aspartate carbamoyltransferase, EC 2.1.3.2
   L-aspartate + Carbamoyl phosphate → N-Carbamoyl-L-aspartate + H+ + phosphate  (cytoplasm)
   Genes: HMPREF2086_RS07095

3. Dihydroorotase, EC 3.5.2.3
   (S)-dihydroorotate + H2O ⇌ N-Carbamoyl-L-aspartate + H+  (cytoplasm)
   Genes: HMPREF2086_RS04665

4. CTP Synthase (Glutamine), EC 6.3.4.2
   ATP + L-glutamine + H2O + UTP → ADP + CTP + L-glutamate + 2 H+ + phosphate  (cytoplasm)
   Genes: HMPREF2086_RS09715

5. dihydoorotic acid dehydrogenase (quinone8), EC 1.3.5.2
   (S)-dihydroorotate + Ubiquinone-8 → Orotate + Ubiquinol-8  (cytoplasm)
   Genes: HMPREF2086_RS00370

6. Orotidine-5-phosphate pyrophosphate phosphoribosyltransferase, EC 2.4.2.10
   Orotate + 5-Phospho-alpha-D-ribose 1-diphosphate → Orotidine 5-phosphate + Diphosphate  (cytoplasm)
   Genes: HMPREF2086_RS03920

7. Orotidine-5-Phosphate Decarboxylase, EC 4.1.1.23
   H+ + Orotidine 5-phosphate → CO2 + UMP  (cytoplasm)
   Genes: HMPREF2086_RS00895

8. dihydroorotic acid (menaquinone-8), EC 1.3.5.2
   (S)-dihydroorotate + Menaquinone 8 → Menaquinol 8 + Orotate  (cytoplasm)
   Genes: HMPREF2086_RS00370

9. yUMP synthetase, EC 4.2.1.70
   alpha-D-Ribose 5-phosphate + uracil ⇌ H2O + Pseudouridine 5-phosphate  (cytoplasm)
   Genes: HMPREF2086_RS05480

Subsystem: Pyrimidine synthesis